Isopentenyl diphosphate biosynthesis via mevalonate pathway in Amphritea japonica ATCC BAA-1530

Class: Isoprenoid biosynthesis. Proteins placed by automatic annotation (unreviewed entries).

Other members. Genes: AMJAP_2616 (A0A7R6P766), AMJAP_2615 (A0A7R6PD34)
